Organism: Rattus norvegicus

Inferred computationally, by protein orthology, from the curated human pathway; names of forms and residue numbers follow that pathway's proteins.

Steps, following the curated links (steps without a link are placed after those that make their inputs):

Step 1. STING dimerization
Reaction: 2 STING (Sting1) => STING:STING
Compartment: endoplasmic reticulum membrane
Activated by: K63polyUb-STING (Sting1)
Where:
  STING:STING = complex of 2 STING (Sting1)
  K63polyUb-STING (Sting1): with ubiquitinylated lysine at 150
Evidence (PubMed): 22728658, 21813776, 22579474, 19433799, 24622840, 21947006, 21170271
Follows, from another pathway: STING ubiquitination by TRIM32 or TRIM56
Leads to: step 3, step 2
Leads on, in another pathway, to: STING recruits TBK1 and STAT6

Step 2. STING binds cyclic GMP-AMP
Reaction: cGAMP [cytosol] + STING:STING [endoplasmic reticulum membrane] => STING:cGAMP [cytoplasmic vesicle membrane]
Where:
  cGAMP = c-GMP-AMP(2-)
  STING:cGAMP = complex of cGAMP, STING:STING
Evidence (PubMed): 23258412, 22705373, 23258413, 23647843

Step 3. STING binds c-di-GMP
Reaction: STING:STING [endoplasmic reticulum membrane] + c-di-GMP [cytosol] => STING:c-di-GMP [cytoplasmic vesicle membrane]
Where:
  STING:c-di-GMP = complex of c-di-GMP, STING:STING
Evidence (PubMed): 16920715, 18559423, 22728658, 21813776, 22579474, 19433799, 21947006, 22705373, 22394562, 21098106, 21170271

Step 4. DDX41 binds bacterial c-di-AMP, c-di-GMP
Reaction: c-di-AMP, c-di-GMP + B2RYL8 => DDX41:c-di-AMP, c-di-GMP
Compartment: cytosol
Where:
  c-di-AMP, c-di-GMP = any of c-di-AMP, c-di-GMP
  c-di-AMP = cyclic purine dinucleotide
  DDX41:c-di-AMP, c-di-GMP = complex of c-di-AMP, c-di-GMP, B2RYL8
Evidence (PubMed): 25704810, 21892174, 23142775, 23222971

Members (sub-pathways included) (7): B2RYL8, Dtx4, Irf3, Nlrp4, Stat6, Sting1, Tbk1

Pathway: STING mediated induction of host immune responses
Reactome R-RNO-1834941; GO: positive regulation of type I interferon production (GO:0032481)

Parent pathway: Cytosolic sensors of pathogen-associated DNA
Child pathways:
- STAT6-mediated induction of chemokines
- IRF3-mediated induction of type I IFN

Evidence (PubMed): 22706339, 22607800, 23604073, 21820332, 23585680, 21892174, 22394562, 20107183, 18724357, 19433799, 19926846, 19776740, 21947006, 20871604, 20890285, 23478444